Pyrimidine metabolism in Pseudorhizobium banfieldiae
Subsystem of KBase model GCF_000967425.1, a genome-scale metabolic model of Pseudorhizobium banfieldiae. It holds 47 reactions and 34 genes.
The model file names no subsystems; reactions are grouped by the subsystem or pathway that their identifiers have in BiGG, VMH, KEGG or MetaCyc, so a group may be only a fragment of its pathway.

reaction | equation | compartment | EC | gene rule | PMID
rxn00364_c0: ATP:CMP phosphotransferase | ATP + CMP + H+ <=> ADP + CDP | cytosol | 2.7.4.14, 2.7.4.25 | NT26_RS19135 | -
rxn00409_c0: ATP:CDP phosphotransferase | ATP + CDP <=> ADP + CTP | cytosol | 2.7.4.6 | NT26_RS05520 | -
rxn00410_c0: UTP:ammonia ligase(ADP-forming) | ATP + NH3 + UTP <=> ADP + Phosphate + CTP + 2 H+ | cytosol | 6.3.4.2 | NT26_RS08455 | -
rxn00407_c0: CTP aminohydrolase | H2O + CTP + H+ => NH3 + UTP | cytosol | 3.5.4.13 | NT26_RS00425 | -
rxn00412_c0: UTP:L-glutamine amido-ligase (ADP-forming) | H2O + ATP + L-Glutamine + UTP => ADP + Phosphate + L-Glutamate + CTP + 2 H+ | cytosol | 6.3.4.2 | NT26_RS08455 | -
rxn05235_c0: 2'-Deoxyuridine 5'-triphosphate:oxydized-thioredoxin 2'-oxidoreductase | CTP + trdrd => H2O + dCTP + trdox | cytosol | 1.17.4.2 | - | -
rxn01673_c0: ATP:dCDP phosphotransferase | ATP + dCDP <=> ADP + dCTP | cytosol | 2.7.4.6 | NT26_RS05520 | -
rxn01672_c0: dCTP aminohydrolase | H2O + H+ + dCTP => NH3 + dUTP | cytosol | 3.5.4.13 | NT26_RS00425 | -
rxn01678_c0: ATP:dUDP phosphotransferase | ATP + dUDP <=> ADP + dUTP | cytosol | 2.7.4.6 | NT26_RS05520 | -
rxn01519_c0: dUTP nucleotidohydrolase | H2O + dUTP => PPi + 2 H+ + dUMP | cytosol | 3.6.1.19, 3.6.1.23 | NT26_RS20360 | -
rxn01518_c0: ATP:deoxyuridine 5'-phosphotransferase | ATP + Deoxyuridine <=> ADP + H+ + dUMP | cytosol | 2.7.1.21 | NT26_RS11435 | -
rxn01521_c0: 2'-Deoxyuridine 5'-monophosphate phosphohydrolase | H2O + dUMP => Phosphate + Deoxyuridine | cytosol | 3.1.3.5 | NT26_RS13040 or NT26_RS07575 | -
rxn01799_c0: deoxyuridine:orthophosphate 2-deoxy-D-ribosyltransferase | Phosphate + Deoxyuridine <=> Uracil + deoxyribose-1-phosphate | cytosol | 2.4.2.1, 2.4.2.23, 2.4.2.3 | NT26_RS19805 | -
rxn00776_c0: uracil hydro-lyase (adding D-ribose 5-phosphate;pseudouridine-5'-phosphate-forming) | Uracil + ribose-5-phosphate => H2O + Pseudouridine 5'-phosphate | cytosol | 3.2.-.-, 4.2.1.70 | (NT26_RS00210 and NT26_RS18850) or (NT26_RS02040 and NT26_RS12245 and NT26_RS08230) | -
rxn00711_c0: UMP:diphosphate phospho-alpha-D-ribosyltransferase | Uracil + PRPP => PPi + H+ + UMP | cytosol | 2.4.2.9 | NT26_RS19825 | -
rxn00708_c0: Uridine 5'-monophosphate phosphohydrolase | H2O + UMP => Phosphate + Uridine | cytosol | 3.1.3.5 | NT26_RS13040 | -
rxn00119_c0: ATP:UMP phosphotransferase | ATP + H+ + UMP => ADP + UDP | cytosol | 2.7.4.14, 2.7.4.22, 2.7.4.4 | - | -
rxn00720_c0: 5,6-Dihydrouracil:NADP+ oxidoreductase | NADP + Hydrouracil <=> NADPH + H+ + Uracil | cytosol | 1.3.1.2 | NT26_RS12030 | -
rxn01146_c0: thymidine:phosphate deoxy-alpha-D-ribosyltransferase | Phosphate + Thymidine <=> Thymine + deoxyribose-1-phosphate | cytosol | 2.4.2.2, 2.4.2.4 | NT26_RS19815 | -
rxn01028_c0: 5,6-Dihydrothymine:NADP+ oxidoreductase | NADP + Dihydrothymine <=> NADPH + H+ + Thymine | cytosol | 1.3.1.2 | NT26_RS12030 | -
rxn01520_c0: 5,10-Methylenetetrahydrofolate:dUMP C-methyltransferase | 5-10-Methylenetetrahydrofolate + dUMP => dTMP + Dihydrofolate | cytosol | 2.1.1.45 | NT26_RS10100 | -
rxn01145_c0: Thymidylate 5'-phosphohydrolase | H2O + dTMP => Phosphate + Thymidine | cytosol | 3.1.3.35, 3.1.3.5 | NT26_RS13040 | -
rxn01143_c0: ATP:thymidine 5'-phosphotransferase | ATP + Thymidine <=> ADP + H+ + dTMP | cytosol | 2.7.1.21 | NT26_RS11435 | -
rxn01513_c0: ATP:dTMP phosphotransferase | ATP + H+ + dTMP <=> ADP + dTDP | cytosol | 2.7.4.12, 2.7.4.13, 2.7.4.9 | NT26_RS08560 | -
rxn01512_c0: ATP:dTDP phosphotransferase | ATP + dTDP <=> ADP + TTP | cytosol | 2.7.4.6 | NT26_RS05520 | -
rxn05289_c0: NADPH:oxidized-thioredoxin oxidoreductase | NADPH + H+ + trdox <=> NADP + trdrd | cytosol | 1.6.4.5, 1.8.1.9 | NT26_RS10995 and NT26_RS12440 | -
rxn00117_c0: ATP:UDP phosphotransferase | ATP + UDP <=> ADP + UTP | cytosol | 2.7.4.6 | NT26_RS05520 | -
rxn01219_c0: ATP:dCMP phosphotransferase | ATP + H+ + dCMP <=> ADP + dCDP | cytosol | 2.7.4.14, 2.7.4.25 | NT26_RS19135 | -
rxn01218_c0: 2'-Deoxycytidine 5'-monophosphate phosphohydrolase | H2O + dCMP => Phosphate + Deoxycytidine | cytosol | 3.1.3.-, 3.1.3.5 | NT26_RS13040 | -
rxn01800_c0: Deoxycytidine aminohydrolase | H2O + H+ + Deoxycytidine => NH3 + Deoxyuridine | cytosol | 3.5.4.14, 3.5.4.5 | NT26_RS19800 | -
rxn00717_c0: Cytosine aminohydrolase | H2O + H+ + Cytosine => NH3 + Uracil | cytosol | 3.5.4.1 | NT26_RS02755 | -
rxn01362_c0: Orotidine-5'-phosphate:diphosphate phospho-alpha-D-ribosyl-transferase | PRPP + Orotate => PPi + H+ + Orotidylic acid | cytosol | 2.4.2.10 | NT26_RS00305 | -
rxn00710_c0: orotidine-5'-phosphate carboxy-lyase (UMP-forming) | H+ + Orotidylic acid => CO2 + UMP | cytosol | 4.1.1.23 | NT26_RS20315 | -
rxn01465_c0: (S)-Dihydroorotate amidohydrolase | H2O + S-Dihydroorotate <=> H+ + N-Carbamoyl-L-aspartate | cytosol | 3.5.2.3 | NT26_RS00300 and NT26_RS06265 | -
rxn02762_c0: 2',3'-Cyclic CMP 3'-nucleotidohydrolase | H2O + 2',3'-Cyclic CMP => H+ + 3'-CMP | cytosol | 3.1.4.16 | NT26_RS07390 | -
rxn00363_c0: Cytidine-5'-monophosphate phosphohydrolase | H2O + CMP => Phosphate + Cytidine | cytosol | 3.1.3.5, 3.1.3.91 | NT26_RS13040 | -
rxn00707_c0: ITP:cytidine 5'-phosphotransferase | ITP + Cytidine <=> CMP + H+ + IDP | cytosol | 2.7.1.48 | NT26_RS19135 | -
rxn01368_c0: Cytidine aminohydrolase | H2O + H+ + Cytidine => NH3 + Uridine | cytosol | 3.5.4.5 | NT26_RS19800 | -
rxn02522_c0: 2',3'-Cyclic UMP 3'-nucleotidohydrolase | H2O + 2',3'-Cyclic UMP => H+ + 3'-UMP | cytosol | 3.1.4.16 | NT26_RS07390 | -
rxn01025_c0: 5-Methylcytosine aminohydrolase | H2O + H+ + 5-Methylcytosine => NH3 + Thymine | cytosol | 3.5.4.1 | NT26_RS02755 | -
rxn00714_c0: P1,P4-bis(5'-uridyl)-tetraphosphate uridylohydrolase | H2O + UppppU => UTP + H+ + UMP | cytosol | 3.6.1.17 | NT26_RS09770 | -
rxn00414_c0: hydrogen-carbonate:L-glutamine amido-ligase (ADP-forming, carbamate-phosphorylating) | H2O + 2 ATP + L-Glutamine + H2CO3 => 2 ADP + Phosphate + L-Glutamate + 2 H+ + Carbamoylphosphate | cytosol | 6.3.5.5 | NT26_RS10935 and NT26_RS10915 | -
rxn01018_c0: Carbamoyl-phosphate:L-aspartate carbamoyltransferase | L-Aspartate + Carbamoylphosphate => Phosphate + H+ + N-Carbamoyl-L-aspartate | cytosol | 2.1.3.2 | NT26_RS06270 | -
rxn01626_c0: 5,6-Dihydrouracil amidohydrolase | H2O + Hydrouracil => H+ + 3-Ureidopropanoate | cytosol | 3.5.2.2 | NT26_RS12060 | -
rxn00654_c0: N-Carbamoyl-beta-alanine amidohydrolase | H2O + 2 H+ + 3-Ureidopropanoate => CO2 + NH3 + beta-Alanine | cytosol | 3.5.1.6 | NT26_RS12050 | -
rxn02190_c0: 5,6-Dihydrothymine amidohydrolase | H2O + Dihydrothymine => H+ + 3-Ureidoisobutyrate | cytosol | 3.5.2.2 | NT26_RS12060 | -
rxn03188_c0: 3-Ureidoisobutyrate amidohydrolase | H2O + 2 H+ + 3-Ureidoisobutyrate => CO2 + NH3 + 3-Aminoisobutanoate | cytosol | 3.5.1.6 | NT26_RS12050 | -